Organism: Fragaria vesca
Source: MapMan bin assignment (PLAZA 5.0)

Genes assigned to this bin (1):
- FvH4_4g21210

MapMan bin: Protein translocation > endoplasmic reticulum > co-translational insertion system > SRP (signal recognition particle) complex > component SRP19
Identifier: 23.3.1.1.1
Parent bin: Protein translocation > endoplasmic reticulum > co-translational insertion system > SRP (signal recognition particle) complex
